Glycerophospholipid metabolism in Caloramator proteoclasticus DSM 10124
Subsystem of EMBL GEMs Caloramator proteoclasticus DSM 10124, a genome-scale metabolic model of Caloramator proteoclasticus DSM 10124. It holds 84 reactions and 13 genes.
The model file names no subsystems; reactions are grouped by the subsystem or pathway that their identifiers have in BiGG, VMH, KEGG or MetaCyc, so a group may be only a fragment of its pathway.

1. 2-acyl-glycerophospho-ethanolamine acyltransferase (n-C14:1) (2AGPEAT141)
   2-Acyl-sn-glycero-3-phosphoethanolamine (n-C14:1) + ATP + Tetradecenoate (n-C14:1) -> AMP + Phosphatidylethanolamine (ditetradec-7-enoyl, n-C14:1) + Diphosphate  (cytosol)

2. Diacylglycerol kinase (n-C12:0) (DAGK120)
   1,2-Diacyl-sn-glycerol (didodecanoyl, n-C12:0) + ATP -> ADP + H+ + 1,2-didodecanoyl-sn-glycerol 3-phosphate  (cytosol)
   Genes: WP_073248468.1 or WP_084106374.1

3. CDP-diacylglycerol synthetase (n-C12:0) (DASYN120), EC 2.7.7.41
   CTP + H+ + 1,2-didodecanoyl-sn-glycerol 3-phosphate -> CDP-1,2-didodecanoylglycerol + Diphosphate  (cytosol)
   Genes: WP_035165592.1

4. Phosphatidylglycerol synthase (n-C12:0) (PGSA120), EC 2.7.8.5
   CDP-1,2-didodecanoylglycerol + Glycerol 3-phosphate -> CMP + H+ + Phosphatidylglycerophosphate (didodecanoyl, n-C12:0)  (cytosol)
   Genes: WP_027307490.1

5. Phosphatidylglycerol phosphate phosphatase (n-C14:0) (PGPP120), EC 3.1.3.27
   H2O + Phosphatidylglycerophosphate (didodecanoyl, n-C12:0) -> Phosphatidylglycerol (didodecanoyl, n-C12:0) + Phosphate  (cytosol)

6. Phosphatidylserine syntase (n-C12:0) (PSSA120), EC 2.7.8.8
   CDP-1,2-didodecanoylglycerol + L-Serine -> CMP + H+ + Phosphatidylserine (didodecanoyl, n-C12:0)  (cytosol)
   Genes: WP_073248291.1

7. Phosphatidylserine decarboxylase (n-C12:0) (PSD120), EC 4.1.1.65
   H+ + Phosphatidylserine (didodecanoyl, n-C12:0) -> CO2 + Phosphatidylethanolamine (didodecanoyl, n-C12:0)  (cytosol)
   Genes: WP_073247977.1

8. Diacylglycerol kinase (n-C14:0) (DAGK140)
   1,2-Diacyl-sn-glycerol (ditetradecanoyl, n-C14:0) + ATP -> ADP + H+ + 1,2-ditetradecanoyl-sn-glycerol 3-phosphate  (cytosol)
   Genes: WP_073248468.1 or WP_084106374.1

9. CDP-diacylglycerol synthetase (n-C14:0) (DASYN140), EC 2.7.7.41
   CTP + H+ + 1,2-ditetradecanoyl-sn-glycerol 3-phosphate -> CDP-1,2-ditetradecanoylglycerol + Diphosphate  (cytosol)
   Genes: WP_035165592.1

10. Phosphatidylglycerol synthase (n-C14:0) (PGSA140)
   CDP-1,2-ditetradecanoylglycerol + Glycerol 3-phosphate -> CMP + H+ + Phosphatidylglycerophosphate (ditetradecanoyl, n-C14:0)  (cytosol)
   Genes: WP_027307490.1

11. Phosphatidylglycerol phosphate phosphatase (n-C14:0) (PGPP140)
   H2O + Phosphatidylglycerophosphate (ditetradecanoyl, n-C14:0) -> Phosphatidylglycerol (ditetradecanoyl, n-C14:0) + Phosphate  (cytosol)

12. Phosphatidylserine syntase (n-C14:0) (PSSA140)
   CDP-1,2-ditetradecanoylglycerol + L-Serine -> CMP + H+ + Phosphatidylserine (ditetradecanoyl, n-C14:0)  (cytosol)
   Genes: WP_073248291.1

13. Phosphatidylserine decarboxylase (n-C14:0) (PSD140)
   H+ + Phosphatidylserine (ditetradecanoyl, n-C14:0) -> CO2 + Phosphatidylethanolamine (ditetradecanoyl, n-C14:0)  (cytosol)
   Genes: WP_073247977.1

14. Diacylglycerol kinase (n-C16:0) (DAGK160), EC 2.7.1.107
   1,2-Diacyl-sn-glycerol (dihexadecanoyl, n-C16:0) + ATP -> ADP + H+ + 1,2-dihexadecanoyl-sn-glycerol 3-phosphate  (cytosol)
   Genes: WP_073248468.1 or WP_084106374.1

15. CDP-diacylglycerol synthetase (n-C16:0) (DASYN160), EC 2.7.7.41
   CTP + H+ + 1,2-dihexadecanoyl-sn-glycerol 3-phosphate -> CDP-1,2-dihexadecanoylglycerol + Diphosphate  (cytosol)
   Genes: WP_035165592.1

16. Phosphatidylglycerol synthase (n-C16:0) (PGSA160), EC 2.7.8.5
   CDP-1,2-dihexadecanoylglycerol + Glycerol 3-phosphate -> CMP + H+ + Phosphatidylglycerophosphate (dihexadecanoyl, n-C16:0)  (cytosol)
   Genes: WP_027307490.1

17. Phosphatidylglycerol phosphate phosphatase (n-C16:0) (PGPP160), EC 3.1.3.27
   H2O + Phosphatidylglycerophosphate (dihexadecanoyl, n-C16:0) -> Phosphatidylglycerol (dihexadecanoyl, n-C16:0) + Phosphate  (cytosol)

18. Phosphatidylserine syntase (n-C16:0) (PSSA160), EC 2.7.8.8
   CDP-1,2-dihexadecanoylglycerol + L-Serine -> CMP + H+ + Phosphatidylserine (dihexadecanoyl, n-C16:0)  (cytosol)
   Genes: WP_073248291.1

19. Phosphatidylserine decarboxylase (n-C16:0) (PSD160), EC 4.1.1.65
   H+ + Phosphatidylserine (dihexadecanoyl, n-C16:0) -> CO2 + Phosphatidylethanolamine (dihexadecanoyl, n-C16:0)  (cytosol)
   Genes: WP_073247977.1

20. Diacylglycerol kinase (n-C16:1) (DAGK161)
   1,2-Diacyl-sn-glycerol (dihexadec-9-enoyl, n-C16:1) + ATP -> ADP + H+ + 1,2-dihexadec-9-enoyl-sn-glycerol 3-phosphate  (cytosol)
   Genes: WP_073248468.1 or WP_084106374.1

21. CDP-diacylglycerol synthetase (n-C16:1) (DASYN161), EC 2.7.7.41
   CTP + H+ + 1,2-dihexadec-9-enoyl-sn-glycerol 3-phosphate -> CDP-1,2-dihexadec-9-enoylglycerol + Diphosphate  (cytosol)
   Genes: WP_035165592.1

22. Phosphatidylglycerol synthase (n-C16:1) (PGSA161), EC 2.7.8.5
   CDP-1,2-dihexadec-9-enoylglycerol + Glycerol 3-phosphate -> CMP + H+ + Phosphatidylglycerophosphate (dihexadec-9-enoyl, n-C16:1)  (cytosol)
   Genes: WP_027307490.1

23. Diacylglycerol kinase (n-C18:0) (DAGK180)
   1,2-Diacyl-sn-glycerol (dioctadecanoyl, n-C18:0) + ATP -> ADP + H+ + 1,2-dioctadecanoyl-sn-glycerol 3-phosphate  (cytosol)
   Genes: WP_073248468.1 or WP_084106374.1

24. CDP-diacylglycerol synthetase (n-C18:0) (DASYN180), EC 2.7.7.41
   CTP + H+ + 1,2-dioctadecanoyl-sn-glycerol 3-phosphate -> CDP-1,2-dioctadecanoylglycerol + Diphosphate  (cytosol)
   Genes: WP_035165592.1

25. Phosphatidylglycerol synthase (n-C18:0) (PGSA180), EC 2.7.8.5
   CDP-1,2-dioctadecanoylglycerol + Glycerol 3-phosphate -> CMP + H+ + Phosphatidylglycerophosphate (dioctadecanoyl, n-C18:0)  (cytosol)
   Genes: WP_027307490.1

26. Phosphatidylglycerol phosphate phosphatase (n-C18:0) (PGPP180), EC 3.1.3.27
   H2O + Phosphatidylglycerophosphate (dioctadecanoyl, n-C18:0) -> Phosphatidylglycerol (dioctadecanoyl, n-C18:0) + Phosphate  (cytosol)

27. Phosphatidylserine syntase (n-C18:0) (PSSA180), EC 2.7.8.8
   CDP-1,2-dioctadecanoylglycerol + L-Serine -> CMP + H+ + Phosphatidylserine (dioctadecanoyl, n-C18:0)  (cytosol)
   Genes: WP_073248291.1

28. Phosphatidylserine decarboxylase (n-C18:0) (PSD180), EC 4.1.1.65
   H+ + Phosphatidylserine (dioctadecanoyl, n-C18:0) -> CO2 + Phosphatidylethanolamine (dioctadecanoyl, n-C18:0)  (cytosol)
   Genes: WP_073247977.1

29. Diacylglycerol kinase (n-C18:1) (DAGK181)
   1,2-Diacyl-sn-glycerol (dioctadec-11-enoyl, n-C18:1) + ATP -> ADP + H+ + 1,2-dioctadec-11-enoyl-sn-glycerol 3-phosphate  (cytosol)
   Genes: WP_073248468.1 or WP_084106374.1

30. CDP-diacylglycerol synthetase (n-C18:1) (DASYN181), EC 2.7.7.41
   CTP + H+ + 1,2-dioctadec-11-enoyl-sn-glycerol 3-phosphate -> CDP-1,2-dioctadec-11-enoylglycerol + Diphosphate  (cytosol)
   Genes: WP_035165592.1

31. Phosphatidylglycerol synthase (n-C18:1) (PGSA181), EC 2.7.8.5
   CDP-1,2-dioctadec-11-enoylglycerol + Glycerol 3-phosphate -> CMP + H+ + Phosphatidylglycerophosphate (dioctadec-11-enoyl, n-C18:1)  (cytosol)
   Genes: WP_027307490.1

32. Phosphatidylglycerol phosphate phosphatase (n-C18:1) (PGPP181), EC 3.1.3.27
   H2O + Phosphatidylglycerophosphate (dioctadec-11-enoyl, n-C18:1) -> Phosphatidylglycerol (dioctadec-11-enoyl, n-C18:1) + Phosphate  (cytosol)

33. Phosphatidylserine syntase (n-C18:1) (PSSA181), EC 2.7.8.8
   CDP-1,2-dioctadec-11-enoylglycerol + L-Serine -> CMP + H+ + Phosphatidylserine (dioctadec-11-enoyl, n-C18:1)  (cytosol)
   Genes: WP_073248291.1

34. Phosphatidylserine decarboxylase (n-C18:1) (PSD181), EC 4.1.1.65
   H+ + Phosphatidylserine (dioctadec-11-enoyl, n-C18:1) -> CO2 + Phosphatidylethanolamine (dioctadec-11-enoyl, n-C18:1)  (cytosol)
   Genes: WP_073247977.1

35. Lysophospholipase L2 (2-acylglycerophosphoethanolamine, n-C16:0) (LPLIPAL2E160), EC 3.1.1.5
   2-Acyl-sn-glycero-3-phosphoethanolamine (n-C16:0) + H2O -> Sn-Glycero-3-phosphoethanolamine + H+ + Hexadecanoate (n-C16:0)  (cytosol)
   Genes: WP_073247987.1

36. Glycerophosphodiester phosphodiesterase (Glycerophosphoethanolamine) (GPDDA2), EC 3.1.4.46
   Sn-Glycero-3-phosphoethanolamine + H2O -> Ethanolamine + Glycerol 3-phosphate + H+  (cytosol)
   Genes: WP_073247784.1

37. Glycerol-3-phosphate acyltransferase (C12:0) (G3PAT120), EC 2.3.1.15
   Dodecanoyl-ACP (n-C12:0ACP) + Glycerol 3-phosphate -> 1-dodecanoyl-sn-glycerol 3-phosphate + Acyl carrier protein  (cytosol)
   Genes: WP_027307438.1

38. 1-tetradecanoyl-sn-glycerol 3-phosphate O-acyltransferase (n-C12:0) (AGPAT120), EC 2.3.1.51
   1-dodecanoyl-sn-glycerol 3-phosphate + Dodecanoyl-ACP (n-C12:0ACP) -> Acyl carrier protein + 1,2-didodecanoyl-sn-glycerol 3-phosphate  (cytosol)

39. Glycerol-3-phosphate acyltransferase (C14:0) (G3PAT140), EC 2.3.1.15
   Glycerol 3-phosphate + Myristoyl-ACP (n-C14:0ACP) -> 1-tetradecanoyl-sn-glycerol 3-phosphate + Acyl carrier protein  (cytosol)
   Genes: WP_027307438.1

40. 1-tetradecanoyl-sn-glycerol 3-phosphate O-acyltransferase (n-C14:0) (AGPAT140), EC 2.3.1.51
   1-tetradecanoyl-sn-glycerol 3-phosphate + Myristoyl-ACP (n-C14:0ACP) -> Acyl carrier protein + 1,2-ditetradecanoyl-sn-glycerol 3-phosphate  (cytosol)

41. Glycerol-3-phosphate acyltransferase (C16:0) (G3PAT160), EC 2.3.1.15
   Glycerol 3-phosphate + Palmitoyl-ACP (n-C16:0ACP) -> 1-hexadecanoyl-sn-glycerol 3-phosphate + Acyl carrier protein  (cytosol)
   Genes: WP_027307438.1 or WP_084106547.1

42. 1-hexadecanoyl-sn-glycerol 3-phosphate O-acyltransferase (n-C16:0) (AGPAT160), EC 2.3.1.51
   1-hexadecanoyl-sn-glycerol 3-phosphate + Palmitoyl-ACP (n-C16:0ACP) -> Acyl carrier protein + 1,2-dihexadecanoyl-sn-glycerol 3-phosphate  (cytosol)
   Genes: WP_027308234.1

43. Glycerol-3-phosphate acyltransferase (C16:1) (G3PAT161), EC 2.3.1.15
   Glycerol 3-phosphate + Cis-hexadec-9-enoyl-[acyl-carrier protein] (n-C16:1) -> 1-hexadec-9-enoyl-sn-glycerol 3-phosphate + Acyl carrier protein  (cytosol)
   Genes: WP_027307438.1 or WP_084106547.1

44. 1-hexadec-7-enoyl-sn-glycerol 3-phosphate O-acyltransferase (n-C16:1) (AGPAT161), EC 2.3.1.51
   1-hexadec-9-enoyl-sn-glycerol 3-phosphate + Cis-hexadec-9-enoyl-[acyl-carrier protein] (n-C16:1) -> Acyl carrier protein + 1,2-dihexadec-9-enoyl-sn-glycerol 3-phosphate  (cytosol)
   Genes: WP_027308234.1

45. Glycerol-3-phosphate acyltransferase (C18:0) (G3PAT180), EC 2.3.1.15
   Glycerol 3-phosphate + Octadecanoyl-ACP (n-C18:0ACP) -> 1-octadecanoyl-sn-glycerol 3-phosphate + Acyl carrier protein  (cytosol)
   Genes: WP_027307438.1 or WP_084106547.1

46. 1-octadecanoyl-sn-glycerol 3-phosphate O-acyltransferase (n-C18:0) (AGPAT180), EC 2.3.1.51
   1-octadecanoyl-sn-glycerol 3-phosphate + Octadecanoyl-ACP (n-C18:0ACP) -> Acyl carrier protein + 1,2-dioctadecanoyl-sn-glycerol 3-phosphate  (cytosol)
   Genes: WP_027308234.1

47. Glycerol-3-phosphate acyltransferase (C18:1) (G3PAT181), EC 2.3.1.15
   Glycerol 3-phosphate + Cis-octadec-11-enoyl-[acyl-carrier protein] (n-C18:1) -> 1-octadec-11-enoyl-sn-glycerol 3-phosphate + Acyl carrier protein  (cytosol)
   Genes: WP_027307438.1 or WP_084106547.1

48. 1-octadec-7-enoyl-sn-glycerol 3-phosphate O-acyltransferase (n-C18:1) (AGPAT181), EC 2.3.1.51
   1-octadec-11-enoyl-sn-glycerol 3-phosphate + Cis-octadec-11-enoyl-[acyl-carrier protein] (n-C18:1) -> Acyl carrier protein + 1,2-dioctadec-11-enoyl-sn-glycerol 3-phosphate  (cytosol)
   Genes: WP_027308234.1

49. Glycerol-3-phosphate dehydrogenase (NAD) (G3PD1), EC 1.1.1.94
   Glycerol 3-phosphate + NAD+ <-> Dihydroxyacetone phosphate + H+ + NADH  (cytosol)
   Genes: WP_027308084.1 or WP_084106468.1

50. Lysophospholipase L2 (2-acylglycerophosphoethanolamine, n-C18:0) (LPLIPAL2E180), EC 3.1.1.5
   2-Acyl-sn-glycero-3-phosphoethanolamine (n-C18:0) + H2O -> Sn-Glycero-3-phosphoethanolamine + H+ + Octadecanoate (n-C18:0)  (cytosol)
   Genes: WP_073247987.1

51. Lysophospholipase L2 (2-acylglycerophosphoglycerol, n-C16:1) (LPLIPAL2G161)
   2-Acyl-sn-glycero-3-phosphoglycerol (n-C16:1) + H2O -> Glycerophosphoglycerol + H+ + Hexadecenoate (n-C16:1)  (cytosol)

52. Glycerophosphodiester phosphodiesterase (Glycerophosphoglycerol) (GPDDA4), EC 3.1.4.46
   Glycerophosphoglycerol + H2O -> Glycerol + Glycerol 3-phosphate + H+  (cytosol)
   Genes: WP_073247784.1

53. Phosphatidate phosphatase (periplasmic, n-C16:1) (PAPA161pp)
   H2O + 1,2-dihexadec-9-enoyl-sn-glycerol 3-phosphate -> 1,2-Diacyl-sn-glycerol (dihexadec-9-enoyl, n-C16:1) + Phosphate  (periplasm)

54. Phosphatidylglycerol phosphate phosphatase (periplasm, n-C14:0) (PGPP120pp), EC 3.1.3.27
   H2O + Phosphatidylglycerophosphate (didodecanoyl, n-C12:0) -> Phosphatidylglycerol (didodecanoyl, n-C12:0) + Phosphate  (periplasm)

55. Cardiolipin synthase (periplasmic, n-C12:0) (CLPNS120pp)
   2 Phosphatidylglycerol (didodecanoyl, n-C12:0) <-> Cardiolipin (tetradodecanoyl, n-C12:0) + Glycerol  (periplasm)

56. Cardiolipin hydrolase (periplasm, n-C12:0) (CLPNH120pp)
   Cardiolipin (tetradodecanoyl, n-C12:0) + H2O -> H+ + 1,2-didodecanoyl-sn-glycerol 3-phosphate + Phosphatidylglycerol (didodecanoyl, n-C12:0)  (periplasm)

57. Phosphatidate phosphatase (periplasmic, n-C12:0) (PAPA120pp)
   H2O + 1,2-didodecanoyl-sn-glycerol 3-phosphate -> 1,2-Diacyl-sn-glycerol (didodecanoyl, n-C12:0) + Phosphate  (periplasm)

58. Cardiolipin synthase (periplasmic, n-C14:0) (CLPNS140pp)
   2 Phosphatidylglycerol (ditetradecanoyl, n-C14:0) <-> Cardiolipin (tetratetradecanoyl, n-C14:0) + Glycerol  (periplasm)

59. Cardiolipin hydrolase (periplasm, n-C14:0) (CLPNH140pp)
   Cardiolipin (tetratetradecanoyl, n-C14:0) + H2O -> H+ + 1,2-ditetradecanoyl-sn-glycerol 3-phosphate + Phosphatidylglycerol (ditetradecanoyl, n-C14:0)  (periplasm)

60. Phosphatidate phosphatase (periplasmic, n-C14:0) (PAPA140pp)
   H2O + 1,2-ditetradecanoyl-sn-glycerol 3-phosphate -> 1,2-Diacyl-sn-glycerol (ditetradecanoyl, n-C14:0) + Phosphate  (periplasm)

61. Cardiolipin synthase (periplasmic, n-C16:0) (CLPNS160pp)
   2 Phosphatidylglycerol (dihexadecanoyl, n-C16:0) <-> Cardiolipin (tetrahexadecanoyl, n-C16:0) + Glycerol  (periplasm)

62. Cardiolipin hydrolase (periplasm, n-C16:0) (CLPNH160pp)
   Cardiolipin (tetrahexadecanoyl, n-C16:0) + H2O -> H+ + 1,2-dihexadecanoyl-sn-glycerol 3-phosphate + Phosphatidylglycerol (dihexadecanoyl, n-C16:0)  (periplasm)

63. Phosphatidate phosphatase (periplasmic, n-C16:0) (PAPA160pp), EC 3.1.3.4
   H2O + 1,2-dihexadecanoyl-sn-glycerol 3-phosphate -> 1,2-Diacyl-sn-glycerol (dihexadecanoyl, n-C16:0) + Phosphate  (periplasm)

64. Cardiolipin synthase (periplasmic, n-C18:0) (CLPNS180pp)
   2 Phosphatidylglycerol (dioctadecanoyl, n-C18:0) <-> Cardiolipin (tetraoctadecanoyl, n-C18:0) + Glycerol  (periplasm)

65. Cardiolipin hydrolase (periplasm, n-C18:0) (CLPNH180pp)
   Cardiolipin (tetraoctadecanoyl, n-C18:0) + H2O -> H+ + 1,2-dioctadecanoyl-sn-glycerol 3-phosphate + Phosphatidylglycerol (dioctadecanoyl, n-C18:0)  (periplasm)

66. Phosphatidate phosphatase (periplasmic, n-C18:0) (PAPA180pp)
   H2O + 1,2-dioctadecanoyl-sn-glycerol 3-phosphate -> 1,2-Diacyl-sn-glycerol (dioctadecanoyl, n-C18:0) + Phosphate  (periplasm)

67. Cardiolipin synthase (periplasmic, n-C18:1) (CLPNS181pp)
   2 Phosphatidylglycerol (dioctadec-11-enoyl, n-C18:1) <-> Cardiolipin (tetraoctadec-11-enoyl, n-C18:1) + Glycerol  (periplasm)

68. Cardiolipin hydrolase (periplasm, n-C18:1) (CLPNH181pp)
   Cardiolipin (tetraoctadec-11-enoyl, n-C18:1) + H2O -> H+ + 1,2-dioctadec-11-enoyl-sn-glycerol 3-phosphate + Phosphatidylglycerol (dioctadec-11-enoyl, n-C18:1)  (periplasm)

69. Phosphatidate phosphatase (periplasmic, n-C18:1) (PAPA181pp)
   H2O + 1,2-dioctadec-11-enoyl-sn-glycerol 3-phosphate -> 1,2-Diacyl-sn-glycerol (dioctadec-11-enoyl, n-C18:1) + Phosphate  (periplasm)

70. Phosphatidylglycerol phosphate phosphatase (periplasm, n-C14:0) (PGPP140pp)
   H2O + Phosphatidylglycerophosphate (ditetradecanoyl, n-C14:0) -> Phosphatidylglycerol (ditetradecanoyl, n-C14:0) + Phosphate  (periplasm)

71. Phosphatidylglycerol phosphate phosphatase (periplasm, n-C16:0) (PGPP160pp), EC 3.1.3.27
   H2O + Phosphatidylglycerophosphate (dihexadecanoyl, n-C16:0) -> Phosphatidylglycerol (dihexadecanoyl, n-C16:0) + Phosphate  (periplasm)

72. Phosphatidylglycerol phosphate phosphatase (periplasm, n-C16:1) (PGPP161pp), EC 3.1.3.27
   H2O + Phosphatidylglycerophosphate (dihexadec-9-enoyl, n-C16:1) -> Phosphatidylglycerol (dihexadec-9-enoyl, n-C16:1) + Phosphate  (periplasm)

73. Phospholipase A1 (phosphatidylglycerol, n-C16:1) (periplasm) (PLIPA1G161pp)
   H2O + Phosphatidylglycerol (dihexadec-9-enoyl, n-C16:1) -> 2-Acyl-sn-glycero-3-phosphoglycerol (n-C16:1) + H+ + Hexadecenoate (n-C16:1)  (periplasm)

74. Phosphatidylglycerol phosphate phosphatase (periplasm, n-C18:0) (PGPP180pp), EC 3.1.3.27
   H2O + Phosphatidylglycerophosphate (dioctadecanoyl, n-C18:0) -> Phosphatidylglycerol (dioctadecanoyl, n-C18:0) + Phosphate  (periplasm)

75. Phosphatidylglycerol phosphate phosphatase (periplasm, n-C18:1) (PGPP181pp), EC 3.1.3.27
   H2O + Phosphatidylglycerophosphate (dioctadec-11-enoyl, n-C18:1) -> Phosphatidylglycerol (dioctadec-11-enoyl, n-C18:1) + Phosphate  (periplasm)

76. Phospholipase A1 (phosphatidylethanolamine, n-C14:1) (periplasm) (PLIPA1E141pp)
   H2O + Phosphatidylethanolamine (ditetradec-7-enoyl, n-C14:1) -> 2-Acyl-sn-glycero-3-phosphoethanolamine (n-C14:1) + H+ + Tetradecenoate (n-C14:1)  (periplasm)

77. Phospholipase A1 (phosphatidylethanolamine, n-C16:0) (periplasm) (PLIPA1E160pp), EC 3.1.1.32
   H2O + Phosphatidylethanolamine (dihexadecanoyl, n-C16:0) -> 2-Acyl-sn-glycero-3-phosphoethanolamine (n-C16:0) + H+ + Hexadecanoate (n-C16:0)  (periplasm)

78. Phospholipase A1 (phosphatidylethanolamine, n-C18:0) (periplasm) (PLIPA1E180pp), EC 3.1.1.32
   H2O + Phosphatidylethanolamine (dioctadecanoyl, n-C18:0) -> 2-Acyl-sn-glycero-3-phosphoethanolamine (n-C18:0) + H+ + Octadecanoate (n-C18:0)  (periplasm)

79. Phospholipase A2 (phosphatidylethanolamine, n-C12:0) (periplasm) (PLIPA2E120pp)
   H2O + Phosphatidylethanolamine (didodecanoyl, n-C12:0) -> 1-Acyl-sn-glycero-3-phosphoethanolamine (n-C12:0) + Dodecanoate (n-C12:0) + H+  (periplasm)

80. Lysophospholipase L1 (2-acylglycerophosphoethanolamine, n-C12:0) (periplasm) (LPLIPAL1E120pp)
   1-Acyl-sn-glycero-3-phosphoethanolamine (n-C12:0) + H2O -> Dodecanoate (n-C12:0) + Sn-Glycero-3-phosphoethanolamine + H+  (periplasm)

81. Phospholipase A2 (phosphatidylethanolamine, n-C14:0) (periplasm) (PLIPA2E140pp)
   H2O + Phosphatidylethanolamine (ditetradecanoyl, n-C14:0) -> 1-Acyl-sn-glycero-3-phosphoethanolamine (n-C14:0) + H+ + Tetradecanoate (n-C14:0)  (periplasm)

82. Lysophospholipase L1 (2-acylglycerophosphoethanolamine, n-C14:0) (periplasm) (LPLIPAL1E140pp)
   1-Acyl-sn-glycero-3-phosphoethanolamine (n-C14:0) + H2O -> Sn-Glycero-3-phosphoethanolamine + H+ + Tetradecanoate (n-C14:0)  (periplasm)

83. Phospholipase A2 (phosphatidylethanolamine, n-C18:1) (periplasm) (PLIPA2E181pp)
   H2O + Phosphatidylethanolamine (dioctadec-11-enoyl, n-C18:1) -> 1-Acyl-sn-glycero-3-phosphoethanolamine (n-C18:1) + H+ + Octadecenoate (n-C18:1)  (periplasm)

84. Lysophospholipase L1 (2-acylglycerophosphoethanolamine, n-C18:1) (periplasm) (LPLIPAL1E181pp)
   1-Acyl-sn-glycero-3-phosphoethanolamine (n-C18:1) + H2O -> Sn-Glycero-3-phosphoethanolamine + H+ + Octadecenoate (n-C18:1)  (periplasm)